D-Amino acid metabolism - Streptococcus parapneumoniae
KEGG pathway spam00470
Organism: Streptococcus parapneumoniae (Prokaryotes > Bacteria > Bacilli > Streptococcus)
Projected from a reference pathway through KEGG orthologs, so not all of it need apply to this organism.
Only part of this genome's gene assignments is listed here.
Class: Metabolism > Metabolism of other amino acids

## Reactions
- D-Alanine => D-Alanyl-D-alanine. ATP + 2 D-Alanine <=> ADP + Orthophosphate + D-Alanyl-D-alanine (R01150, EC 6.3.2.4). Catalysed by D-alanine-D-alanine ligase: ddl (SP4011_05570).
- D-Alanine => O-D-Alanyl-poly(ribitol phosphate). ATP + D-Alanine + Poly(ribitol phosphate) <=> AMP + Diphosphate + O-D-Alanyl-poly(ribitol phosphate) (R02718, EC 6.1.1.13). Catalysed by D-alanine--poly(phosphoribitol) ligase subunit 1: dltA (SP4011_21510); D-alanine--poly(phosphoribitol) ligase subunit 2: dltC (SP4011_21490).
- D-Glutamate => UDP-N-acetylmuramoyl-L-alanyl-D-glutamate. ATP + UDP-N-acetylmuramoyl-L-alanine + D-Glutamate <=> ADP + Orthophosphate + UDP-N-acetylmuramoyl-L-alanyl-D-glutamate (R02783, EC 6.3.2.9). Catalysed by UDP-N-acetylmuramoylalanine--D-glutamate ligase: murD (SP4011_16010).
- L-Glutamate <=> D-Glutamate (R00260, EC 5.1.1.3). Catalysed by glutamate racemase: murI (SP4011_03730).
- meso-2,6-Diaminoheptanedioate => L-Lysine. meso-2,6-Diaminoheptanedioate <=> L-Lysine + CO2 (R00451, EC 4.1.1.20). Catalysed by diaminopimelate decarboxylase: lysA (SP4011_02870).
